A KEGG organism pathway
Organism: Mycolicibacterium celeriflavum (Prokaryotes > Bacteria > Actinomycetota > Mycolicibacterium)
Derived from the reference map by orthology, which does not show that the pathway is active here.
Only part of this genome's gene assignments is listed here.

[Reaction sequence 1 (genes listed for only part of it)]
Step 1: Chorismate <=> Isochorismate (R01717, EC 5.4.4.2). Catalysed by isochorismate synthase: entC (MCEL_19800).
Step 2: Isochorismate => 2-Succinyl-5-enolpyruvyl-6-hydroxy-3-cyclohexene-1-carboxylate. Isochorismate + 2-Oxoglutarate <=> 2-Succinyl-5-enolpyruvyl-6-hydroxy-3-cyclohexene-1-carboxylate + CO2 (R08165, EC 2.2.1.9). Catalysed by 2-succinyl-5-enolpyruvyl-6-hydroxy-3-cyclohexene-1-carboxylate synthase: menD (MCEL_25890).
Step 3: 2-Succinyl-5-enolpyruvyl-6-hydroxy-3-cyclohexene-1-carboxylate => (1R,6R)-6-Hydroxy-2-succinylcyclohexa-2,4-diene-1-carboxylate. Reaction R08166.
Step 4: (1R,6R)-6-Hydroxy-2-succinylcyclohexa-2,4-diene-1-carboxylate => 2-Succinylbenzoate. 2-Succinylbenzoate + H2O <=> (1R,6R)-6-Hydroxy-2-succinylcyclohexa-2,4-diene-1-carboxylate (R04031, EC 4.2.1.113). Catalysed by o-succinylbenzoate synthase: menC (MCEL_26010).
Step 5: 2-Succinylbenzoate => 2-Succinylbenzoyl-CoA. ATP + 2-Succinylbenzoate + CoA <=> AMP + Diphosphate + 2-Succinylbenzoyl-CoA (R04030, EC 6.2.1.26). Catalysed by o-succinylbenzoate---CoA ligase: MCEL_26350.
Step 6: 2-Succinylbenzoyl-CoA <=> 1,4-Dihydroxy-2-naphthoyl-CoA. 2-Succinylbenzoyl-CoA <=> 1,4-Dihydroxy-2-naphthoyl-CoA + H2O (R07263, EC 4.1.3.36). Catalysed by naphthoate synthase: menB (MCEL_26270).
Step 7: 1,4-Dihydroxy-2-naphthoyl-CoA => 1,4-Dihydroxy-2-naphthoate. 1,4-Dihydroxy-2-naphthoyl-CoA + H2O <=> 1,4-Dihydroxy-2-naphthoate + CoA (R07262, EC 3.1.2.28). Catalysed by 1,4-dihydroxy-2-naphthoyl-CoA hydrolase: MCEL_08140.
Step 8: 1,4-Dihydroxy-2-naphthoate + all-trans-Polyprenyl diphosphate => Demethylmenaquinol. all-trans-Polyprenyl diphosphate + 1,4-Dihydroxy-2-naphthoate <=> Demethylmenaquinol + Diphosphate + CO2 (R10757, EC 2.5.1.74). Catalysed by 1,4-dihydroxy-2-naphthoate polyprenyltransferase: menA (MCEL_26540).
Step 9: Demethylmenaquinol => Menaquinol. Demethylmenaquinol + S-Adenosyl-L-methionine <=> Menaquinol + S-Adenosyl-L-homocysteine (R09736, EC 2.1.1.163). Catalysed by demethylmenaquinone methyltransferase / 2-methoxy-6-polyprenyl-1,4-benzoquinol methylase: menG (MCEL_25850).

[Further reactions]
2-Methoxy-6-all-trans-polyprenyl-1,4-benzoquinol => 5-Methoxy-2-methyl-3-(all-trans-polyprenyl)benzene-1,4-diol. S-Adenosyl-L-methionine + 2-Methoxy-6-all-trans-polyprenyl-1,4-benzoquinol <=> S-Adenosyl-L-homocysteine + 5-Methoxy-2-methyl-3-(all-trans-polyprenyl)benzene-1,4-diol (R09737, EC 2.1.1.201). Catalysed by demethylmenaquinone methyltransferase / 2-methoxy-6-polyprenyl-1,4-benzoquinol methylase: menG.
Phylloquinone => Phylloquinol. Phylloquinone + NADH + H+ <=> Phylloquinol + NAD+ (R03816, EC 1.6.5.2). Catalysed by NAD(P)H dehydrogenase (quinone): MCEL_05110.
Menaquinone => Menaquinol. Menaquinone + H+ + NADH <=> Menaquinol + NAD+ (R02964, EC 1.6.5.2). Catalysed by NAD(P)H dehydrogenase (quinone): MCEL_05110.
2-Polyprenyl-6-methoxy-1,4-benzoquinone + S-Adenosyl-L-methionine <=> 2-Polyprenyl-3-methyl-6-methoxy-1,4-benzoquinone + S-Adenosyl-L-homocysteine (R08774). Catalysed by demethylmenaquinone methyltransferase / 2-methoxy-6-polyprenyl-1,4-benzoquinol methylase: menG.

Name of this pathway: Ubiquinone and other terpenoid-quinone biosynthesis - Mycolicibacterium celeriflavum
KEGG pathway mcee00130
Class: Metabolism > Metabolism of cofactors and vitamins
